A KEGG organism pathway
Organism: Thermochromatium tepidum (Prokaryotes > Bacteria > other Gammaproteobacteria > Thermochromatium)
The steps and any description are KEGG's general ones. This genome's genes are matched to them by orthology.

## Reactions
di-trans,poly-cis-Undecaprenyl diphosphate => di-trans,poly-cis-Undecaprenyl phosphate. di-trans,poly-cis-Undecaprenyl diphosphate + H2O <=> di-trans,poly-cis-Undecaprenyl phosphate + Orthophosphate (R05627, EC 3.6.1.27). Catalysed by undecaprenyl-diphosphatase: E6P07_00975; undecaprenyl-diphosphatase: E6P07_10410.
UDP-D-glucose + 1,2-Diacyl-sn-glycerol => alpha-Glc-DAG. UDP-D-glucose + 1,2-Diacyl-sn-glycerol <=> UDP + alpha-Glc-DAG (R12902, EC 2.4.1.337). Catalysed by 1,2-diacylglycerol 3-alpha-glucosyltransferase: E6P07_12465.

## Compounds on the reference map, across all species
UDP-N-acetyl-alpha-D-glucosamine; Choline; D-Alanine; CDP-choline; Phosphatidylglycerol; CDP-glycerol; Choline phosphate; 1,2-Diacyl-sn-glycerol; CDP-ribitol; di-trans,poly-cis-Undecaprenyl diphosphate; UDP-2-acetamido-4-dehydro-2,6-dideoxyglucose; di-trans,poly-cis-Undecaprenyl phosphate; N-Acetyl-beta-D-mannosaminyl-(1->4)-N-acetyl-alpha-D-glucosaminyl-diphospho-ditrans,octacis-undecaprenol; UDP-D-glucose; UDP-D-galactose; UDP-N-acetyl-D-glucosamine; UDP-N-acetyl-D-galactosamine; UDP-N-acetyl-D-mannosamine; beta-GlcNAc-P-undecaprenol; N-Acetyl-alpha-D-glucosaminyl-diphospho-ditrans,octacis-undecaprenol; 4-O-[(2R)-1-Glycerophospho]-N-acetyl-beta-D-mannosaminyl-(1->4)-N-acetyl-alpha-D-glucosaminyl-diphospho-ditrans,octacis-undecaprenol; PolyGroP-WTA; alpha-Glycosylated WTA; Und-PP-GlcNAc-ManNAc-GroP-RboP; PolyRboP-WTA; beta-Glycosylated WTA; (Ala)1 (Glc)1 (GlcNAc)1 (Gro)1 (ManNAc)1 (Rib-ol)2 (*)1 (P)3 (PP-Und)1; (GlcNAc)1 (Gro)2 (ManNAc)1 (P)2 (PP-Und)1; (GlcNAc)1 (Gro)2 (ManNAc)1 (Rib-ol)1 (*)1 (P)3 (PP-Und)1; alpha-O-GlcNAcylated WTA; (Ala)1 (GlcNAc)2 (Gro)2 (ManNAc)1 (Rib-ol)1 (*)1 (P)3 (PP-Und)1; beta-O-GlcNAcylated WTA; (Ala)1 (GlcNAc)2 (Gro)2 (ManNAc)1 (Rib-ol)1 (*)1 (P)3 (PP-Und)1; (GlcNAc)2 (Gro)2 (ManNAc)1 (Rib-ol)1 (*)1 (P)3 (PP-Und)1; (Ala)1 (GlcNAc)2 (Gro)2 (ManNAc)1 (Rib-ol)1 (*)1 (P)3 (PP-Und)1; (Ala)1 (Glc)1 (GlcNAc)1 (Gro)2 (ManNAc)1 (*)1 (P)2 (PP-Und)1; beta-Glc-DAG; Glc2-DAG; GroP-Glc2DAG; Polyglycerolphosphate lipoteichoic acid; (DAG)1 (Glc)2 (GlcNAc)1 (Gro)2 (*)1 (P)2; (Ala)1 (DAG)1 (Glc)2 (GlcNAc)1 (Gro)2 (*)1 (P)2; alpha-Glc-DAG; GalGlc-DAG; GroP-Gal-Glc-DAG; Polyglycerolphosphate lipoteichoic acid; Und-P-Gal; (DAG)1 (Gal)2 (Glc)1 (Gro)2 (*)1 (P)2; (Ala)1 (DAG)1 (Gal)2 (Glc)1 (Gro)2 (*)1 (P)2; UDP-AATGal; (FucNAc4N)1 (PP-Und)1; (FucNAc4N)1 (Glc)1 (PP-Und)1; (FucNAc4N)1 (Glc)1 (Rib-ol)1 (P)1 (PP-Und)1; (FucNAc4N)1 (GalNAc)1 (Glc)1 (Rib-ol)1 (P)1 (PP-Und)1; (FucNAc4N)1 (GalNAc)2 (Glc)1 (Rib-ol)1 (P)1 (PP-Und)1; (Cho)1 (FucNAc4N)1 (GalNAc)2 (Glc)1 (Rib-ol)1 (P)2 (PP-Und)1; (Cho)2 (FucNAc4N)1 (GalNAc)2 (Glc)1 (Rib-ol)1 (P)3 (PP-Und)1; (Cho)4 (FucNAc4N)2 (GalNAc)4 (Glc)2 (Rib-ol)2 (*)1 (P)6 (PP-Und)1; (Cho)4 (DAG)1 (FucNAc4N)2 (GalNAc)4 (Glc)3 (Rib-ol)2 (*)1 (P)6

The pathway described above: Teichoic acid biosynthesis - Thermochromatium tepidum
KEGG pathway ttp00552
Class: Metabolism > Glycan biosynthesis and metabolism

Teichoic acids (TAs) are a class of cell surface glycopolymers found in the cell wall of Gram-positive bacteria. They are anionic polymers consisting of glycerol phosphate (GroP) or ribitol phosphate (RboP) repeat units linked by phosphodiester bonds. There are two types of teichoic acids: wall teichoic acid (WTA), which is attached to peptidoglycan by a disaccharide linkage unit, and lipoteichoic acid (LTA), which is attached to the plasma membrane by the Glc-DAG anchor. The repat units of both WTA and LTA may further be modified by glycosyl residues and/or D-alanine esters, generating structural variations.

## Related pathways
Glycerolipid metabolism; Terpenoid backbone biosynthesis
